Organism: Davidia involucrata
Source: MapMan bin assignment (PLAZA 5.0)

Genes assigned to this bin (1):
- Dinv29122

MapMan bin: Redox homeostasis > tocopherol biosynthesis > gamma-tocopherol methyltransferase (VTE4/TMT)
Identifier: 10.6.6
Parent bin: Redox homeostasis > tocopherol biosynthesis
